EMBL GEMs Halocynthiibacter arcticus PAMC 20958: Tyrosine, Tryptophan, and Phenylalanine Metabolism
Organism: Halocynthiibacter arcticus PAMC 20958
20 reactions and 26 genes.
The model file names no subsystems; reactions are grouped by the subsystem or pathway that their identifiers have in BiGG, VMH, KEGG or MetaCyc, so a group may be only a fragment of its pathway.

- D-Erythrose 4-phosphate + H2O + Phosphoenolpyruvate → 2-Dehydro-3-deoxy-D-arabino-heptonate 7-phosphate + Phosphate in the cytosol. 3-deoxy-D-arabino-heptulosonate 7-phosphate synthetase (EC 2.5.1.54), encoded by WP_039003424.1.
- 2-Dehydro-3-deoxy-D-arabino-heptonate 7-phosphate → 3-Dehydroquinate + Phosphate in the cytosol. 3-dehydroquinate synthase (EC 4.2.3.4), encoded by WP_039000653.1.
- 3-Dehydroquinate → 3-Dehydroshikimate + H2O in the cytosol. 3-dehydroquinate dehydratase, irreversible (EC 4.2.1.10), encoded by WP_039003570.1.
- 3-Dehydroshikimate + H+ + NADPH ⇌ NADP+ + Shikimate in the cytosol. Shikimate dehydrogenase (EC 1.1.1.282), encoded by WP_039002877.1 or WP_039003950.1.
- ATP + Shikimate → ADP + H+ + Shikimate 5-phosphate in the cytosol. Shikimate kinase (EC 2.7.1.71), encoded by WP_039000649.1.
- Phosphoenolpyruvate + Shikimate 5-phosphate ⇌ 5-O-(1-Carboxyvinyl)-3-phosphoshikimate + Phosphate in the cytosol. 3-phosphoshikimate 1-carboxyvinyltransferase (EC 2.5.1.19), encoded by WP_039002029.1 or WP_039004413.1.
- 5-O-(1-Carboxyvinyl)-3-phosphoshikimate → Chorismate + Phosphate in the cytosol. Chorismate synthase (EC 4.2.3.5), encoded by WP_039003232.1.
- Chorismate + L-Glutamine → Anthranilate + L-Glutamate + H+ + Pyruvate in the cytosol. Anthranilate synthase (EC 4.1.3.27), encoded by WP_039002135.1 and WP_039002162.1.
- Anthranilate + 5-Phospho-alpha-D-ribose 1-diphosphate → Diphosphate + N-(5-Phospho-D-ribosyl)anthranilate in the cytosol. Anthranilate phosphoribosyltransferase (EC 2.4.2.18), encoded by WP_039002134.1.
- N-(5-Phospho-D-ribosyl)anthranilate → 1-(2-Carboxyphenylamino)-1-deoxy-D-ribulose 5-phosphate in the cytosol. Phosphoribosylanthranilate isomerase (irreversible) (EC 5.3.1.24), encoded by WP_052274744.1.
- 1-(2-Carboxyphenylamino)-1-deoxy-D-ribulose 5-phosphate + H+ → C'-(3-Indolyl)-glycerol 3-phosphate + CO2 + H2O in the cytosol. Indole-3-glycerol-phosphate synthase (EC 4.1.1.48), encoded by WP_039002133.1.
- C'-(3-Indolyl)-glycerol 3-phosphate + L-Serine → Glyceraldehyde 3-phosphate + H2O + L-Tryptophan in the cytosol. Tryptophan synthase (indoleglycerol phosphate) (EC 4.2.1.20), encoded by WP_039001522.1 and WP_039004012.1.
- C'-(3-Indolyl)-glycerol 3-phosphate → Glyceraldehyde 3-phosphate + Indole in the cytosol. Tryptophan synthase (indoleglycerol phosphate) (EC 4.2.1.20), encoded by WP_039004012.1.
- Indole + L-Serine → H2O + L-Tryptophan in the cytosol. Tryptophan synthase (indole) (EC 4.2.1.20), encoded by WP_039001522.1.
- 2-Oxoglutarate + L-Phenylalanine ⇌ L-Glutamate + Phenylpyruvate in the cytosol. Phenylalanine transaminase (EC 2.6.1.9), encoded by WP_039000784.1 or WP_039001832.1 or WP_039002138.1 or WP_039003245.1 or WP_039003312.1 or WP_039003998.1 or WP_039004414.1 or WP_039004625.1.
- 2-Oxoglutarate + L-Tyrosine ⇌ 3-(4-Hydroxyphenyl)pyruvate + L-Glutamate in the cytosol. Tyrosine transaminase (EC 2.6.1.1, 2.6.1.5, 2.6.1.57), encoded by WP_039000784.1 or WP_039001832.1 or WP_039002138.1 or WP_039003312.1 or WP_039003998.1 or WP_039004414.1 or WP_039004625.1.
- CoA + Phenylpyruvate + Ferredoxin (oxidized form 4:2) ⇌ CO2 + H+ + Phenylacetyl-CoA + Ferredoxin (reduced form 4:2) in the cytosol. Indolepyruvate ferredoxin oxidoreductase (phenylpyvurate), no gene assigned.
- Chorismate → Prephenate in the cytosol. Chorismate mutase (EC 5.4.99.5), encoded by WP_039001497.1.
- NAD+ + Prephenate → 3-(4-Hydroxyphenyl)pyruvate + CO2 + NADH in the cytosol. Prephenate dehydrogenase (EC 1.3.1.12), encoded by WP_039001497.1 or WP_039004413.1.
- H+ + Prephenate → CO2 + H2O + Phenylpyruvate in the cytosol. Prephenate dehydratase (EC 4.2.1.91), encoded by WP_039001883.1.